Organism: Davidia involucrata
Source: MapMan bin assignment (PLAZA 5.0)

Genes assigned to this bin (3):
- Dinv24464
- Dinv25280
- Dinv30899

MapMan bin: Solute transport > carrier-mediated transport > MFS superfamily > iron-regulated metal cation transporter (FPN)
Identifier: 24.2.2.13
Parent bin: Solute transport > carrier-mediated transport > MFS superfamily
